A KEGG organism pathway
Organism: Ovis canadensis (bighorn sheep) (Eukaryotes > Animals > Mammals > Artiodactyla)
Derived from the reference map by orthology, which does not show that the pathway is active here.
Only part of this genome's gene assignments is listed here.

Genes
- SNW1 (138443938): SNW domain-containing protein 1 [K06063]
- 138419050: peptidyl-prolyl isomerase E (cyclophilin E) [K09564; EC 5.2.1.8]
- PRPF19 (138426695): pre-mRNA-processing factor 19 [K10599; EC 2.3.2.27]
- SNRPB (138417588): small nuclear ribonucleoprotein B and B' [K11086]
- SNRPD1 (138428338): small nuclear ribonucleoprotein D1 [K11087]
- 138429555: small nuclear ribonucleoprotein D1 [K11087]
- SNRPA (138418877): U1 small nuclear ribonucleoprotein A [K11091]
- SNRPA1 (138423785): U2 small nuclear ribonucleoprotein A' [K11092]
- SNRNP70 (138419058): U1 small nuclear ribonucleoprotein 70kDa [K11093]
- SNRPB2 (138417299): U2 small nuclear ribonucleoprotein B'' [K11094]
- SNRPD2 (138418179): small nuclear ribonucleoprotein D2 [K11096]
- SNRPF (138437562): small nuclear ribonucleoprotein F [K11098]
- SART1 (138427065): U4/U6.U5 tri-snRNP-associated protein 1 [K11984]
- LSM3 (138424584): U6 snRNA-associated Sm-like protein LSm3 [K12622]
- LSM4 (138440699): U6 snRNA-associated Sm-like protein LSm4 [K12623]
- LSM5 (138438808): U6 snRNA-associated Sm-like protein LSm5 [K12624]
- LSM6 (138422691): U6 snRNA-associated Sm-like protein LSm6 [K12625]
- LSM7 (138440285): U6 snRNA-associated Sm-like protein LSm7 [K12626]
- PRPF4 (138433196): U4/U6 small nuclear ribonucleoprotein PRP4 [K12662]
- PPIL1 (138425460): peptidyl-prolyl cis-trans isomerase-like 1 [K12733; EC 5.2.1.8]
- DDX39B (138425414): ATP-dependent RNA helicase UAP56/SUB2 [K12812; EC 5.6.2.7]
- DHX16 (138425471): pre-mRNA-splicing factor ATP-dependent RNA helicase DHX16 [K12813; EC 5.6.2.6]
- DHX38 (138418668): pre-mRNA-splicing factor ATP-dependent RNA helicase DHX38/PRP16 [K12815; EC 5.6.2.6]
- DHX8 (138415219): ATP-dependent RNA helicase DHX8/PRP22 [K12818; EC 5.6.2.6]
- DHX15 (138442107): pre-mRNA-splicing factor ATP-dependent RNA helicase DHX15/PRP43 [K12820; EC 5.6.2.6]
- TCERG1 (138440432): transcription elongation regulator 1 [K12824]
- SF3A1 (138422399): splicing factor 3A subunit 1 [K12825]
- SF3A2 (138441094): splicing factor 3A subunit 2 [K12826]
- SF3A3 (138438850): splicing factor 3A subunit 3 [K12827]
- SF3B1 (138434072): splicing factor 3B subunit 1 [K12828]
- SF3B3 (138418340): splicing factor 3B subunit 3 [K12830]
- SF3B5 (138445358): splicing factor 3B subunit 5 [K12832]
- SF3B6 (138436711): pre-mRNA branch site protein p14 [K12833]
- DDX42 (138414385): ATP-dependent RNA helicase DDX42 [K12835; EC 5.6.2.7]
- U2AF1 (138436257): splicing factor U2AF 35 kDa subunit [K12836]
- U2AF2 (138419275): splicing factor U2AF 65 kDa subunit [K12837]
- SMNDC1 (138427545): survival of motor neuron-related-splicing factor 30 [K12839]
- RBM17 (138417311): splicing factor 45 [K12840]
- CHERP (138440786): calcium homeostasis endoplasmic reticulum protein [K12841]
- PRPF3 (138432717): U4/U6 small nuclear ribonucleoprotein PRP3 [K12843]
- PRPF31 (138419327): U4/U6 small nuclear ribonucleoprotein PRP31 [K12844]
- SNU13 (138437954): U4/U6 small nuclear ribonucleoprotein SNU13 [K12845]
- SNRNP27 (138436778): U4/U6.U5 tri-snRNP-associated protein 3 [K12846]
- USP39 (138436854): U4/U6.U5 tri-snRNP-associated protein 2 [K12847]
- ZMAT2 (138441378): U4/U6.U5 tri-snRNP component SNU23 [K12848]
- PRPF38A (138441263): pre-mRNA-splicing factor 38A [K12849]
- PRPF38B (138445395): pre-mRNA-splicing factor 38B [K12850]
- EFTUD2 (138415262): 116 kDa U5 small nuclear ribonucleoprotein component [K12852]
- PRPF6 (138417040): pre-mRNA-processing factor 6 [K12855]
- PRPF8 (138447319): pre-mRNA-processing factor 8 [K12856]
- CDC5L (138426023): pre-mRNA-splicing factor CDC5/CEF1 [K12860]
- BCAS2 (138446495): pre-mRNA-splicing factor SPF27 [K12861]
- CWC15 (138421108): protein CWC15 [K12863]
- CTNNBL1 (138417163): beta-catenin-like protein 1 [K12864]
- PQBP1 (138930265): polyglutamine-binding protein 1 [K12865]
- AQR (138443483): intron-binding protein aquarius [K12874]
- ACIN1 (138443406): apoptotic chromatin condensation inducer in the nucleus [K12875]
- MAGOHB (138435967): protein mago nashi [K12877]
- MAGOH (138441327): protein mago nashi [K12877]
- THOC1 (138428292): THO complex subunit 1 [K12878]
- 138424848: THO complex subunit 2 [K12879]
- THOC2 (138931173): THO complex subunit 2 [K12879]
- THOC3 (138444268): THO complex subunit 3 [K12880]
- ALYREF (138414460): THO complex subunit 4 [K12881]
- NCBP1 (138433441): nuclear cap-binding protein subunit 1 [K12882]
- SRSF1 (138447150): serine/arginine-rich splicing factor 1 [K12890]
- SRSF3 (138425503): serine/arginine-rich splicing factor 3 [K12892]
- SRSF6 (138417191): serine/arginine-rich splicing factor 4/5/6 [K12893]
- SRSF4 (138432982): serine/arginine-rich splicing factor 4/5/6 [K12893]
- SRSF5 (138443185): serine/arginine-rich splicing factor 4/5/6 [K12893]
- SRSF7 (138437026): serine/arginine-rich splicing factor 7 [K12896]
- TRA2B (138423111): transformer-2 protein [K12897]
- TRA2A (138439215): transformer-2 protein [K12897]
- EIF4A3 (138415344): ATP-dependent RNA helicase [K13025; EC 5.6.2.7]
- 138415895: ATP-dependent RNA helicase [K13025; EC 5.6.2.7]
- SF1 (138426758): splicing factor 1 [K13095]
- FUS (138429419): RNA-binding protein FUS [K13098]
- BUD13 (138421253): pre-mRNA-splicing factor CWC26 [K13106]
- THOC5 (138422386): THO complex subunit 5 [K13174]
- THOC6 (138429265): THO complex subunit 6 [K13175]
- THOC7 (138424593): THO complex subunit 7 [K13176]
- 138416721: U5 spliceosomal RNA [K14279]
- CASC3 (138415178): protein CASC3 [K14323]
- YJU2 (138440260): splicing factor YJU2 [K28527]

This pathway is Spliceosome - Ovis canadensis (bighorn sheep).
KEGG pathway ocan03040
Class: Genetic Information Processing > Transcription
